Cell cycle organisation > mitosis and meiosis > chromosome segregation > kinetochore proteins > NDC80 outer kinetochore complex > component NDC80
Lotus japonicus, MapMan bin assignment (PLAZA 5.0)

Identifier: 13.3.2.3.2.1
Parent bin: Cell cycle organisation > mitosis and meiosis > chromosome segregation > kinetochore proteins > NDC80 outer kinetochore complex

Genes assigned to this bin (2):
- Lj1g0024840
- Lj6g0021493
